Malonyl-CoA biosynthesis in Cohnella pontilimi

Class: Lipid metabolism. Proteins placed by automatic annotation (unreviewed entries).

Sub-pathway: malonyl-CoA from acetyl-CoA
Step 1 of 1: biotin carboxylase (EC 6.3.4.14). Genes: accC (E5161_03465, A0A4V5LT59)
  N(6)-biotinyl-L-lysyl-[protein] + hydrogencarbonate + ATP = N(6)-carboxybiotinyl-L-lysyl-[protein] + ADP + phosphate + H(+) [RHEA:13501]
Step 1 of 1: acetyl-CoA carboxytransferase (EC 2.1.3.15). Genes: accD (E5161_17420, A0A4U0F5N5), accA (E5161_17415, A0A4V5LRL7)
  N(6)-carboxybiotinyl-L-lysyl-[protein] + acetyl-CoA = N(6)-biotinyl-L-lysyl-[protein] + malonyl-CoA [RHEA:54728]
